Organism: Zea mays
Source: MapMan bin assignment (MapMan store resource 537)

Genes assigned to this bin (2):
- LOC103636958 (lysM domain receptor-like kinase 3)
- LOC103651630 (lysM domain receptor-like kinase 3)

MapMan bin: External stimuli response > symbiont > common symbiotic signalling pathway (CSSP) > exopolysaccharide receptor kinase (EPR3)
Identifier: 26.10.1.12
Parent bin: External stimuli response > symbiont > common symbiotic signalling pathway (CSSP)
